Murein Recycling in Capnocytophaga gingivalis ATCC 33624
Subsystem of EMBL GEMs Capnocytophaga gingivalis ATCC 33624, a genome-scale metabolic model of Capnocytophaga gingivalis ATCC 33624. It holds 14 reactions and 10 genes.
The model file names no subsystems; reactions are grouped by the subsystem or pathway that their identifiers have in BiGG, VMH, KEGG or MetaCyc, so a group may be only a fragment of its pathway.

- D-Alanyl-D-alanine + H2O => 2 D-Alanine in the cytosol. D-alanine-D-alanine dipeptidase (EC 3.4.13.22), encoded by WP_002669235.1.
- L-alanine-L-glutamate + H2O => L-Alanine + L-Glutamate in the cytosol. L-alanyl-gamma-L-glutamate peptidase (EC 3.4.13.18), encoded by WP_002667260.1.
- H2O + Three disacharide linked murein units (tetrapeptide crosslinked tetrapeptide (A2pm->D-ala) & tetrapeptide corsslinked tetrapeptide (A2pm->D-ala)) (middle of chain) => Three disacharide linked murein units (tetrapeptide crosslinked tetrapeptide (A2pm->D-ala), one uncrosslinked tetrapaptide) (middle of chain) in the periplasm. Murein D,D-endopeptidase (murein4px4px4p) (periplasm), no gene assigned.
- Three disacharide linked murein units (tetrapeptide crosslinked tetrapeptide (A2pm->D-ala), one uncrosslinked tetrapaptide) (middle of chain) => N-Acetyl-D-glucosamine(anhydrous)N-Acetylmuramyl-tetrapeptide + Two disacharide linked murein units, tetrapeptide corsslinked tetrapeptide (A2pm->D-ala) (middle of chain) in the periplasm. Murein lytic transglycosylase (murein4px4p4p) (periplasm), encoded by WP_002666288.1.
- N-Acetyl-D-glucosamine(anhydrous)N-Acetylmuramyl-tetrapeptide + H2O => L-alanine-D-glutamate-meso-2,6-diaminoheptanedioate-D-alanine + N-Acetyl-D-glucosamine(anhydrous)N-Acetylmuramic acid in the periplasm. N-Acetyl-D-glucosamine(anhydrous)N-Acetylmuramyl-tetrapeptide amidase (periplasm), encoded by WP_081451914.1.
- L-alanine-D-glutamate-meso-2,6-diaminoheptanedioate-D-alanine + H2O => L-alanine-D-glutamate-meso-2,6-diaminoheptanedioate + D-Alanine in the periplasm. Tetrapeptide L,D-carboxypeptidase (periplasm), no gene assigned.
- N-Acetyl-D-glucosamine(anhydrous)N-Acetylmuramyl-tetrapeptide + H2O => D-Alanine + N-Acetyl-D-glucosamine(anhydrous)N-Acetylmuramyl-tripeptide in the periplasm. N-Acetyl-D-glucosamine(anhydrous)N-Acetylmuramyl-tetrapeptide L,D-carboxypeptidase (periplasmic), no gene assigned.
- N-Acetyl-D-glucosamine(anhydrous)N-Acetylmuramyl-tripeptide + H2O => L-alanine-D-glutamate-meso-2,6-diaminoheptanedioate + N-Acetyl-D-glucosamine(anhydrous)N-Acetylmuramic acid in the periplasm. N-Acetyl-D-glucosamine(anhydrous)N-Acetylmuramyl-tripeptide amidase (periplasm), encoded by WP_081451914.1.
- H2O + Two disacharide linked murein units, tetrapeptide corsslinked tetrapeptide (A2pm->D-ala) (middle of chain) => Two linked disacharide tetrapeptide murein units (uncrosslinked, middle of chain) in the periplasm. Murein D,D-endopeptidase (murein4px4p) (periplasm), no gene assigned.
- Two linked disacharide tetrapeptide murein units (uncrosslinked, middle of chain) => 2 N-Acetyl-D-glucosamine(anhydrous)N-Acetylmuramyl-tetrapeptide in the periplasm. Murein lytic transglycosylase (murein4p4p) (periplasm), encoded by WP_002666288.1.
- H2O + Two disacharide linked murein units, tripeptide crosslinked tripeptide (A2pm->A2pm) (middle of chain) => Two linked disacharide tripeptide murein units (uncrosslinked, middle of chain) in the periplasm. Murein L,D-endopeptidase (murein3px3p) (periplasm), encoded by WP_002665794.1 or WP_002666216.1 or WP_002666508.1 or WP_002667132.1 or CGC50_RS01485 or CGC50_RS02475.
- Two linked disacharide tripeptide murein units (uncrosslinked, middle of chain) => 2 N-Acetyl-D-glucosamine(anhydrous)N-Acetylmuramyl-tripeptide in the periplasm. Murein lytic transglycosylase (murein3p3p) (periplasm), encoded by WP_002666288.1.
- H2O + Two disacharide linked murein units, pentapeptide corsslinked tripeptide (A2pm->A2pm) (middle of chain) => Two linked disacharide pentapeptide and tripeptide murein units (uncrosslinked, middle of chain) in the periplasm. Murein L,D-endopeptidase (murein5px3p) (periplasm), encoded by WP_002665794.1 or WP_002666216.1 or WP_002666508.1 or WP_002667132.1 or CGC50_RS01485 or CGC50_RS02475.
- Two linked disacharide tetrapeptide and tripeptide murein units (uncrosslinked, middle of chain) => N-Acetyl-D-glucosamine(anhydrous)N-Acetylmuramyl-tripeptide + N-Acetyl-D-glucosamine(anhydrous)N-Acetylmuramyl-tetrapeptide in the periplasm. Murein lytic transglycosylase (murein4p3p) (periplasm), encoded by WP_002666288.1.

Genes: WP_081451914.1, WP_002669235.1, WP_002667260.1, WP_002665794.1, WP_002666216.1, WP_002666508.1, WP_002667132.1, CGC50_RS01485, CGC50_RS02475, WP_002666288.1